# Ribosome - Vairimorpha necatrix
KEGG pathway vnx03010
Organism: Vairimorpha necatrix (Eukaryotes > Fungi > Fungi incertae sedis > Microsporidia)
Derived from the reference map by orthology, which does not show that the pathway is active here.
Only part of this genome's gene assignments is listed here.
Class: Genetic Information Processing > Translation

Genes:
  VNE69_01310: 60S ribosomal protein L12-like [K02870]
  VNE69_03263: ribosomal protein eL24 [K02896]
  VNE69_12195: ribosome biogenesis protein RLP24 [K02896]
  VNE69_02049: ribosomal protein uL24 [K02898]
  VNE69_01368: ribosomal protein eL27 [K02901]
  VNE69_11140: ribosomal protein eL32 [K02912]
  VNE69_07087: ribosomal protein uL4 [K02930]
  VNE69_12194: ribosomal protein uL6 [K02940]
  VNE69_04134: 60S acidic ribosomal protein P0 (RLA0) [K02941]
  VNE69_08013: ribosomal protein eS17 [K02962]
  VNE69_01115: ribosomal protein eS19 [K02966]
  VNE69_07256: ribosomal protein uS12 [K02973]
  VNE69_12110: ribosomal protein eS31 [K02977]
  VNE69_02280: ribosomal protein uS14 [K02980]
  VNE69_04037: ribosomal protein uS5 [K02981]
  VNE69_09165: ribosomal protein eS1 [K02984]
  VNE69_07076: ribosomal protein eS4 [K02987]
  VNE69_07048: ribosomal protein RACK1 [K14753]
